Base excision repair - Pseudotamlana carrageenivorans
KEGG pathway taj03410
Organism: Pseudotamlana carrageenivorans (Prokaryotes > Bacteria > Bacteroidota > Pseudotamlana)
Derived from the reference map by orthology, which does not show that the pathway is active here.
Class: Genetic Information Processing > Replication and repair

Base excision repair (BER) is the predominant DNA damage repair pathway for the processing of small base lesions, derived from oxidation and alkylation damages. BER is normally defined as DNA repair initiated by lesion-specific DNA glycosylases and completed by either of the two sub-pathways: short-patch BER where only one nucleotide is replaced and long-patch BER where 2-13 nucleotides are replaced. Each sub-pathway of BER relies on the formation of protein complexes that assemble at the site of the DNA lesion and facilitate repair in a coordinated fashion. This process of complex formation appears to provide an increase in specificity and efficiency to the BER pathway, thereby facilitating the maintenance of genome integrity by preventing the accumulation of highly toxic repair intermediates.

Genes:
* C1A40_14990: endonuclease III [K10773; EC 3.2.2.-, 4.2.99.18]
* C1A40_14755: uracil-DNA glycosylase [K03648; EC 3.2.2.27]
* mutY (C1A40_08995): A/G-specific adenine glycosylase [K03575; EC 3.2.2.31]
* C1A40_09165: DNA-3-methyladenine glycosylase I [K01246; EC 3.2.2.20]
* xth (C1A40_08960): exodeoxyribonuclease III [K01142; EC 3.1.11.2]
* C1A40_05075: DNA polymerase I [K02335; EC 2.7.7.7]
* recJ (C1A40_07325): single-stranded-DNA-specific exonuclease RecJ [K07462; EC 3.1.-.-]
* C1A40_18010: DNA ligase (NAD(+)) LigA [K01972; EC 6.5.1.2]
